Phosphonate and phosphinate metabolism - Tripterygium wilfordii (thunder duke vine)
KEGG pathway twl00440
Organism: Tripterygium wilfordii (thunder duke vine) (Eukaryotes > Plants > Eudicots > Bittersweet family)
Projected from a reference pathway through KEGG orthologs, so not all of it need apply to this organism.
Class: Metabolism > Metabolism of other amino acids

Reactions:
  CMP-2-aminoethylphosphonate => Diacylglyceryl-2-aminoethylphosphonate. CMP-2-aminoethylphosphonate + 1,2-Diacyl-sn-glycerol <=> CMP + Diacylglyceryl-2-aminoethylphosphonate (R04920, EC 2.7.8.1). Catalysed by ethanolaminephosphotransferase: 120002429, 120012521.
  N-Trimethyl-2-aminoethylphosphonate => CMP-N-trimethyl-2-aminoethylphosphonate. CTP + N-Trimethyl-2-aminoethylphosphonate <=> Diphosphate + CMP-N-trimethyl-2-aminoethylphosphonate (R02590, EC 2.7.7.15). Catalysed by choline-phosphate cytidylyltransferase: 119988539.
